A KEGG organism pathway
Organism: Saccharomycodes ludwigii (Eukaryotes > Fungi > Ascomycetes > Saccharomycetes)
Genes are placed on KEGG's reference pathway by orthology. The organism may not use every step.

Reactions:
- cis-4-Hydroxy-D-proline => 1-Pyrroline-4-hydroxy-2-carboxylate. cis-4-Hydroxy-D-proline + Oxygen <=> 1-Pyrroline-4-hydroxy-2-carboxylate + Hydrogen peroxide (R04221, EC 1.4.3.3). Catalysed by D-amino-acid oxidase: SCDLUD_000693.
- D-Arginine => D-Ornithine. D-Arginine + H2O <=> D-Ornithine + Urea (R02458, EC 3.5.3.10). Catalysed by guanidinobutyrase / D-arginase: SCDLUD_002845.
- D-Ornithine => 5-Amino-2-oxopentanoic acid. D-Ornithine + H2O + Oxygen <=> 5-Amino-2-oxopentanoic acid + Ammonia + Hydrogen peroxide (R02457, EC 1.4.3.3). Catalysed by D-amino-acid oxidase: SCDLUD_000693.
- D-Arginine => 5-Guanidino-2-oxopentanoate. D-Arginine + H2O + Oxygen <=> 5-Guanidino-2-oxopentanoate + Ammonia + Hydrogen peroxide (R02923, EC 1.4.3.3). Catalysed by D-amino-acid oxidase: SCDLUD_000693.
- D-Serine <=> Pyruvate. D-Serine <=> Pyruvate + Ammonia (R00221, EC 4.3.1.18). Catalysed by D-serine ammonia-lyase: SCDLUD_001384.
- D-Proline => 1-Pyrroline-2-carboxylate. D-Proline + Oxygen <=> 1-Pyrroline-2-carboxylate + Hydrogen peroxide (R02894, EC 1.4.3.3). Catalysed by D-amino-acid oxidase: SCDLUD_000693.

The pathway described above: D-Amino acid metabolism - Saccharomycodes ludwigii
KEGG pathway slud00470
Class: Metabolism > Metabolism of other amino acids
